Photodynamic therapy-induced NFE2L2 (NRF2) survival signaling
Sus scrofa pathway, WikiPathways WP3612
This pathway was inferred from Homo sapiens pathway WP3612.gpml (WP3612_r137768) with a 88.0% conversion rate.
Classified as: altered regulatory pathway; cancer

Photodynamic therapy may induce an antioxidant response mediated by NFE2L2.


Proteins on this pathway have targeted assays available via the CPTAC Assay Portal.

Interactions:
- (MAPK12, MAPK13, MAPK11, MAPK14) leads to NFE2L2
- NFE2L2 leads to NFE2L2 [nucleus]
- MAPK8 leads to NFE2L2
- (KEAP1, NFE2L2) leads to NFE2L2
- (JUN, FOS, NFE2L2) -> Multidrug resistance (ABCG2 (ABCG2A), ABCC3, ABCC2, ABCC4 (LOC100152536), ABCC6) (transcription/translation)
- (JUN, FOS, NFE2L2) -> Antioxidant synthesis/recycling (GCLM, GCLC, GSTP1, HMOX1) (transcription/translation)
- (JUN, FOS, NFE2L2) -> Neutralization of toxins (EPHX1, CES1, NQO2, SRXN1, NQO1) (transcription/translation)

Also drawn, without a connecting line: KEAP1 {OH}

Genes and proteins (22): GCLM, GCLC, JUN, ABCG2A, FOS, ABCC3, ABCC2, KEAP1, LOC100152536, ABCC6, HMOX1, MAPK12, MAPK13, MAPK11, NFE2L2, MAPK14, MAPK8, EPHX1, CES1, NQO2, SRXN1, NQO1

Diagram labels: ROS; Gene transcription
References:
- Broekgaarden M et al. (2015) Tumor cell survival pathways activated by photodynamic therapy: a molecular basis for pharmacological inhibition strategies. Cancer Metastasis Rev. PMID 26516076
- Weijer R et al. (2015) Low-power photodynamic therapy induces survival signaling in perihilar cholangiocarcinoma cells. BMC Cancer. PMID 26705830